Transport, extracellular in Methylogaea oryzae JCM 16910
Subsystem of EMBL GEMs Methylogaea oryzae JCM 16910, a genome-scale metabolic model of Methylogaea oryzae JCM 16910. It holds 26 reactions and 4 genes.
The model file names no subsystems; reactions are grouped by the subsystem or pathway that their identifiers have in BiGG, VMH, KEGG or MetaCyc, so a group may be only a fragment of its pathway.

1. Acetaldehyde reversible transport
   Acetaldehyde [extracellular space] <=> Acetaldehyde [cytosol]
   Genes: none (spontaneous)

2. ARGtiDF
   L-Arginine [extracellular space] <=> L-Arginine [cytosol]

3. Aspartate transport via proton symport (2 H)
   L-Aspartate [extracellular space] + 2 H+ [extracellular space] => L-Aspartate [cytosol] + 2 H+ [cytosol]
   Genes: WP_054773649.1

4. Benzoate transport (diffusion)
   Benzoate [extracellular space] <=> Benzoate [cytosol]
   Genes: none (spontaneous)

5. Choline transport via proton symport
   Choline [extracellular space] + H+ [extracellular space] <=> Choline [cytosol] + H+ [cytosol]

6. CO2 transporter via diffusion
   CO2 [extracellular space] <=> CO2 [cytosol]
   Genes: none (spontaneous)

7. D lactate transport via proton symport
   H+ [extracellular space] + D-Lactate [extracellular space] <=> H+ [cytosol] + D-Lactate [cytosol]

8. Ethanolamine transport via diffusion  extracellular
   Ethanolamine [extracellular space] <=> Ethanolamine [cytosol]

9. Fumarate transport via proton symport (2 H)
   Fumarate [extracellular space] + 2 H+ [extracellular space] => Fumarate [cytosol] + 2 H+ [cytosol]
   Genes: WP_054773649.1

10. Guanosine transport in via proton symport
   Guanosine [extracellular space] + H+ [extracellular space] => Guanosine [cytosol] + H+ [cytosol]

11. H2O transport via diffusion
   H2O [extracellular space] <=> H2O [cytosol]
   Genes: none (spontaneous)

12. H2St
   Hydrogen sulfide [extracellular space] <=> Hydrogen sulfide [cytosol]
   Genes: none (spontaneous)

13. Indole transport via proton symport, reversible
   H+ [extracellular space] + Indole [extracellular space] <=> H+ [cytosol] + Indole [cytosol]

14. Potassium reversible transport  via proton symport
   H+ [extracellular space] + Potassium [extracellular space] => H+ [cytosol] + Potassium [cytosol]
   Genes: WP_054773893.1

15. Malate transport via proton symport (2 H)
   2 H+ [extracellular space] + L-Malate [extracellular space] => 2 H+ [cytosol] + L-Malate [cytosol]
   Genes: WP_054773649.1

16. L methionine reversible transport via proton symport
   H+ [extracellular space] + L-Methionine [extracellular space] <=> H+ [cytosol] + L-Methionine [cytosol]

17. Nicotinamide acid uptake
   Nicotinamide [extracellular space] => Nicotinamide [cytosol]

18. Ammonia reversible transport
   Ammonium [extracellular space] <=> Ammonium [cytosol]
   Genes: none (spontaneous)

19. O2 transport  diffusion
   O2 [extracellular space] <=> O2 [cytosol]
   Genes: none (spontaneous)

20. L proline reversible transport via proton symport
   H+ [extracellular space] + L-Proline [extracellular space] <=> H+ [cytosol] + L-Proline [cytosol]
   Genes: WP_054774908.1

21. Na+/Proline-L symporter
   Sodium [extracellular space] + L-Proline [extracellular space] => Sodium [cytosol] + L-Proline [cytosol]
   Genes: WP_054774908.1

22. Putrescine/ornithine antiporter
   Ornithine [cytosol] + Putrescine [extracellular space] <=> Putrescine [cytosol] + Ornithine [extracellular space]

23. Pyridoxine transport via diffusion
   Pyridoxine [extracellular space] <=> Pyridoxine [cytosol]

24. Spermidine transport out via proton antiport
   Spermidine [cytosol] + H+ [extracellular space] => H+ [cytosol] + Spermidine [extracellular space]
   Genes: WP_082411738.1

25. Succinate transport via proton symport (2 H)
   2 H+ [extracellular space] + Succinate [extracellular space] => 2 H+ [cytosol] + Succinate [cytosol]
   Genes: WP_054773649.1

26. Xanthine reversible transport
   Xanthine [extracellular space] <=> Xanthine [cytosol]